Organism: Fragaria vesca
Source: MapMan bin assignment (PLAZA 5.0)

Genes assigned to this bin (5):
FvH4_3g38740, FvH4_4g07050, FvH4_4g09820, FvH4_6g20090, FvH4_7g24540

MapMan bin: Phytohormone action > strigolactone > perception and signal transduction > signal modulator (SMXL)
Identifier: 11.9.2.3
Parent bin: Phytohormone action > strigolactone > perception and signal transduction
